phaeogem Pylaiella littoralis: L-lysine fermentation to acetate and butanoate
Organism: Pylaiella littoralis
3 reactions and 8 genes.

1. ATP:acetate phosphotransferase
   ATP + acetate ⇌ ADP + acetyl phosphate  (cytosol)
   Genes: P_littoralis_Contig286_40_1

2. Acetyl-CoA:orthophosphate acetyltransferase
   phosphate + acetyl-CoA ⇌ acetyl phosphate + CoA  (cytosol)
   Genes: (P_littoralis_Contig440_52_2) or (P_littoralis_Contig54_129_4)

3. acetyl-CoA C-acetyltransferase
   2 acetyl-CoA ⇌ acetoacetyl-CoA + CoA  (cytosol)
   Genes: (P_littoralis_Contig308_5_4) or (P_littoralis_Contig168_84_2) or (P_littoralis_Contig209_10_1) or (P_littoralis_Contig71_67_1) or (P_littoralis_Contig153_4_4)

Genes: P_littoralis_Contig286_40_1, P_littoralis_Contig308_5_4, P_littoralis_Contig168_84_2, P_littoralis_Contig209_10_1, P_littoralis_Contig71_67_1, P_littoralis_Contig153_4_4, P_littoralis_Contig440_52_2, P_littoralis_Contig54_129_4